DUMP biosynthesis in Capitella teleta

Class: Pyrimidine metabolism. Proteins placed by automatic annotation (unreviewed entries).

Sub-pathway: dUMP from dCTP (dUTP route)
Step 2 of 2: dUTP diphosphatase (EC 3.6.1.23). Genes: CapteG178519 (R7UF30)
  dUTP + H2O = dUMP + diphosphate + H(+) [RHEA:10248]
